A KEGG organism pathway
Organism: Thermoproteus tenax (Prokaryotes > Archaea > Thermoproteota > Thermoproteus)
The steps and any description are KEGG's general ones. This genome's genes are matched to them by orthology.

## Reactions
UDP-alpha-D-galactose <=> UDP-glucose. UDP-glucose <=> UDP-alpha-D-galactose (R00291, EC 5.1.3.2). Catalysed by UDP-glucose 4-epimerase: galE-2 (TTX_1337).
D-Galactonate => 2-Dehydro-3-deoxy-D-galactonate. D-Galactonate <=> 2-Dehydro-3-deoxy-D-galactonate + H2O (R03033, EC 4.2.1.140). Catalysed by gluconate/galactonate dehydratase: gad (TTX_1156).
2-Dehydro-3-deoxy-D-galactonate => 2-Dehydro-3-deoxy-6-phospho-D-galactonate. ATP + 2-Dehydro-3-deoxy-D-galactonate <=> ADP + 2-Dehydro-3-deoxy-6-phospho-D-galactonate (R03387, EC 2.7.1.178). Catalysed by 2-dehydro-3-deoxyglucono/galactono-kinase: kdgK (TTX_1157).
2-Dehydro-3-deoxy-6-phospho-D-galactonate => D-Glyceraldehyde 3-phosphate. 2-Dehydro-3-deoxy-6-phospho-D-galactonate <=> Pyruvate + D-Glyceraldehyde 3-phosphate (R01064, EC 4.1.2.55). Catalysed by 2-dehydro-3-deoxy-phosphogluconate/2-dehydro-3-deoxy-6-phosphogalactonate aldolase: kdgA (TTX_1156a).
D-Tagatose 6-phosphate <=> D-Tagatose 1,6-bisphosphate. D-Tagatose 6-phosphate + ATP <=> D-Tagatose 1,6-bisphosphate + ADP (R03236, EC 2.7.1.11). Catalysed by ATP-dependent phosphofructokinase / diphosphate-dependent phosphofructokinase: pfp (TTX_1277).
alpha-D-Glucose <=> alpha-D-Glucose 6-phosphate. ATP + alpha-D-Glucose <=> ADP + alpha-D-Glucose 6-phosphate (R01786, EC 2.7.1.2). Catalysed by glucokinase: hxk (TTX_0060).
Sucrose => D-Glucose + D-Fructose. Sucrose + H2O <=> D-Fructose + D-Glucose (R00801, EC 3.2.1.20). Catalysed by alpha-glucosidase: malZ (TTX_1745).
2-Dehydro-3-deoxy-D-galactonate => D-Glyceraldehyde. 2-Dehydro-3-deoxy-D-galactonate <=> Pyruvate + D-Glyceraldehyde (R10616, EC 4.1.2.55). Catalysed by 2-dehydro-3-deoxy-phosphogluconate/2-dehydro-3-deoxy-6-phosphogalactonate aldolase: kdgA.

This pathway is Galactose metabolism - Thermoproteus tenax.
KEGG pathway ttn00052
Class: Metabolism > Carbohydrate metabolism

## Modules complete in this genome
Non-phosphorylative Entner-Doudoroff pathway, gluconate/galactonate => glycerate (M00309)
Semi-phosphorylative Entner-Doudoroff pathway, gluconate/galactonate => glycerate-3P (M00633)
